# Base excision repair - Kineothrix sp. MB12-C1
KEGG pathway kib03410
Organism: Kineothrix sp. MB12-C1 (Prokaryotes > Bacteria > Clostridia > Kineothrix)
The steps and any description are KEGG's general ones. This genome's genes are matched to them by orthology.
Only part of this genome's gene assignments is listed here.
Class: Genetic Information Processing > Replication and repair

[Genes]
xth (RBB56_09555): exodeoxyribonuclease III [K01142; EC 3.1.11.2]
ligA (RBB56_15830): DNA ligase (NAD+) [K01972; EC 6.5.1.2]
ligA (RBB56_15960): DNA ligase (NAD+) [K01972; EC 6.5.1.2]
polA (RBB56_17685): DNA polymerase I [K02335; EC 2.7.7.7]
mutY (RBB56_14250): A/G-specific adenine glycosylase [K03575; EC 3.2.2.31]
RBB56_08960: DNA glycosylase [K03660; EC 3.2.2.-, 4.2.99.18]
recJ (RBB56_15355): single-stranded-DNA-specific exonuclease [K07462; EC 3.1.-.-]
nth (RBB56_10775): endonuclease III [K10773; EC 3.2.2.-, 4.2.99.18]
nth (RBB56_15715): endonuclease III [K10773; EC 3.2.2.-, 4.2.99.18]
